A KEGG organism pathway
Organism: Frondihabitans sp. PAMC 28766 (Prokaryotes > Bacteria > Actinomycetota > Frondihabitans)
The steps and any description are KEGG's general ones. This genome's genes are matched to them by orthology.

Reactions
L-Methionine => S-Adenosyl-L-methionine. Orthophosphate + Diphosphate + S-Adenosyl-L-methionine <=> ATP + L-Methionine + H2O (R00177, EC 2.5.1.6). Catalysed by S-adenosylmethionine synthetase: AX769_12955.
cis-beta-D-Glucosyl-2-hydroxycinnamate => cis-2-Hydroxycinnamate. cis-beta-D-Glucosyl-2-hydroxycinnamate + H2O <=> cis-2-Hydroxycinnamate + D-Glucose (R04998, EC 3.2.1.21). Catalysed by beta-glucosidase: AX769_03985; beta-glucosidase: AX769_15905, AX769_17040.

The pathway described above: Biosynthesis of various plant secondary metabolites - Frondihabitans sp. PAMC 28766
KEGG pathway frp00999
Class: Metabolism > Biosynthesis of other secondary metabolites
